Pathway: RNA degradation - Empedobacter brevis
KEGG pathway ebv03018
Organism: Empedobacter brevis (Prokaryotes > Bacteria > Bacteroidota > Empedobacter)
Projected from a reference pathway through KEGG orthologs, so not all of it need apply to this organism.
Class: Genetic Information Processing > Folding, sorting and degradation

## Genes
F0358_01070: phosphopyruvate hydratase [K01689; EC 4.2.1.11]
F0358_09470: polyribonucleotide nucleotidyltransferase [K00962; EC 2.7.7.8]
F0358_06935: DEAD/DEAH box helicase [K11927; EC 5.6.2.7]
F0358_09185: DEAD/DEAH box helicase [K11927; EC 5.6.2.7]
F0358_11590: DEAD/DEAH box helicase [K11927; EC 5.6.2.7]
rnr (F0358_04540): ribonuclease R [K12573; EC 3.1.13.1]
F0358_10935: DEAD/DEAH box helicase [K05592; EC 5.6.2.7]
recQ (F0358_07075): DNA helicase RecQ [K03654; EC 5.6.2.4]
F0358_14405: RecQ family ATP-dependent DNA helicase [K03654; EC 5.6.2.4]
F0358_07725: transcription termination factor Rho [K03628]
rny (F0358_16380): ribonuclease Y [K18682; EC 3.1.-.-]
pfkA (F0358_11030): 6-phosphofructokinase [K00850; EC 2.7.1.11]
dnaK (F0358_01815): molecular chaperone DnaK [K04043]
groL (F0358_07605): chaperonin GroEL [K04077; EC 5.6.1.7]
ppk1 (F0358_10070): polyphosphate kinase 1 [K00937; EC 2.7.4.1]
ppk2 (F0358_16765): polyphosphate kinase 2 [K22468; EC 2.7.4.34]
ppk2 (F0358_16770): polyphosphate kinase 2 [K22468; EC 2.7.4.34]
ppk2 (F0358_16775): polyphosphate kinase 2 [K22468; EC 2.7.4.34]
F0358_16580: HD domain-containing protein [K00974; EC 2.7.7.72, 3.1.3.-, 3.1.4.-]
